LOC103333154 targets
Prunus mume, PlantRegMap

Method: promoter motif matches that lie in conserved elements or pass the FunTFBS conservation filter

Targets with a functional binding site (FunTFBS) (21):
LOC103319546, LOC103319650, LOC103319860, LOC103320003, LOC103324261, LOC103325352, LOC103325402, LOC103325821, LOC103331030, LOC103333419, LOC103333839, LOC103334679, LOC103335844, LOC103336079, LOC103337694, LOC103338917, LOC103339474, LOC103339678, LOC103341090, LOC103341495, LOC103343935

Targets with a motif in a conserved element (58):
LOC103342529, LOC103334303, LOC103341184, rps3, LOC103337492, LOC103342783, LOC103323279, LOC103335521, LOC103333584, LOC103333364, LOC103343355, LOC103339972, LOC103329395, LOC103322512, LOC103338886, LOC103337444, LOC103331242, LOC103344582, LOC103328344, LOC103336041, LOC103338900, LOC103325092, LOC107881244, LOC103342799, LOC103322428,
LOC103333772, LOC103330816, LOC103336118, LOC103329748, LOC103339549, LOC103332868, LOC107880524, LOC103340181, LOC103322013, LOC103330705, LOC103333600, LOC103335501, LOC103327732, LOC103328825, LOC103335139, LOC103327287, LOC103343208, LOC103319523, LOC107881478, LOC103321439, LOC103330017, LOC103333614, LOC103324213, LOC103331927, LOC103330086,
LOC103338063, LOC103335737, LOC103324629, LOC103331357, LOC103319111, LOC103339154, LOC103323611, LOC103324899
